Pathway: Citrate cycle (TCA cycle) - Brenneria rubrifaciens
KEGG pathway brb00020
Organism: Brenneria rubrifaciens (Prokaryotes > Bacteria > Enterobacteria > Brenneria)
Genes are placed on KEGG's reference pathway by orthology. The organism may not use every step.
Class: Metabolism > Carbohydrate metabolism

The citrate cycle (TCA cycle, Krebs cycle) is an important aerobic pathway for the final steps of the oxidation of carbohydrates and fatty acids. The cycle starts with acetyl-CoA, the activated form of acetate, derived from glycolysis and pyruvate oxidation for carbohydrates and from beta oxidation of fatty acids. The two-carbon acetyl group in acetyl-CoA is transferred to the four-carbon compound of oxaloacetate to form the six-carbon compound of citrate. In a series of reactions two carbons in citrate are oxidized to CO2 and the reaction pathway supplies NADH for use in the oxidative phosphorylation and other metabolic processes. The pathway also supplies important precursor metabolites including 2-oxoglutarate. At the end of the cycle the remaining four-carbon part is transformed back to oxaloacetate. According to the genome sequence data, many organisms seem to lack genes for the full cycle, but contain genes for specific segments.

Citrate cycle (TCA cycle, Krebs cycle) (module M00009, complete in this genome):
Step 1: Acetyl-CoA + Oxaloacetate <=> Citrate. Citrate + CoA <=> Acetyl-CoA + H2O + Oxaloacetate (R00351, EC 2.3.3.1). Catalysed by citrate synthase: EH207_00360, EH207_05555.
Step 2: Citrate <=> Isocitrate. Citrate <=> cis-Aconitate + H2O (R01325, EC 4.2.1.3). Catalysed by aconitate hydratase 2 / 2-methylisocitrate dehydratase: acnB (EH207_13995); aconitate hydratase A / 2-methylisocitrate dehydratase: acnA (EH207_07965). Then: Isocitrate <=> cis-Aconitate + H2O (R01900, EC 4.2.1.3). Catalysed by aconitate hydratase 2 / 2-methylisocitrate dehydratase: acnB; aconitate hydratase A / 2-methylisocitrate dehydratase: acnA. Alternatively: Citrate <=> Isocitrate (R01324, EC 4.2.1.3). Catalysed by aconitate hydratase 2 / 2-methylisocitrate dehydratase: acnB; aconitate hydratase A / 2-methylisocitrate dehydratase: acnA.
Step 3: Isocitrate => 2-Oxoglutarate. Isocitrate + NADP+ <=> Oxalosuccinate + NADPH + H+ (R01899, EC 1.1.1.42). Catalysed by isocitrate dehydrogenase: EH207_09555. Then: Oxalosuccinate <=> 2-Oxoglutarate + CO2 (R00268, EC 1.1.1.42). Catalysed by isocitrate dehydrogenase: EH207_09555. Alternatively: Isocitrate + NADP+ <=> 2-Oxoglutarate + CO2 + NADPH + H+ (R00267, EC 1.1.1.42). Catalysed by isocitrate dehydrogenase: EH207_09555.
Step 4: 2-Oxoglutarate + Enzyme N6-(lipoyl)lysine => [Dihydrolipoyllysine-residue succinyltransferase] S-succinyldihydrolipoyllysine. 2-Oxoglutarate + Thiamin diphosphate <=> 3-Carboxy-1-hydroxypropyl-ThPP + CO2 (R00621, EC 1.2.4.2). Catalysed by 2-oxoglutarate dehydrogenase E1 component: sucA (EH207_05580). Then: 3-Carboxy-1-hydroxypropyl-ThPP + Enzyme N6-(lipoyl)lysine <=> [Dihydrolipoyllysine-residue succinyltransferase] S-succinyldihydrolipoyllysine + Thiamin diphosphate (R03316, EC 1.2.4.2). Catalysed by 2-oxoglutarate dehydrogenase E1 component: sucA. Alternatively: 2-Oxoglutarate + Enzyme N6-(lipoyl)lysine <=> [Dihydrolipoyllysine-residue succinyltransferase] S-succinyldihydrolipoyllysine + CO2 (R01700, EC 1.2.4.2). Catalysed by 2-oxoglutarate dehydrogenase E1 component: sucA.
Step 5: [Dihydrolipoyllysine-residue succinyltransferase] S-succinyldihydrolipoyllysine <=> Succinyl-CoA + Enzyme N6-(dihydrolipoyl)lysine. Succinyl-CoA + Enzyme N6-(dihydrolipoyl)lysine <=> CoA + [Dihydrolipoyllysine-residue succinyltransferase] S-succinyldihydrolipoyllysine (R02570, EC 2.3.1.61). Catalysed by 2-oxoglutarate dehydrogenase E2 component (dihydrolipoamide succinyltransferase): odhB (EH207_05585).
Step 6: Enzyme N6-(dihydrolipoyl)lysine <=> Enzyme N6-(lipoyl)lysine. Enzyme N6-(dihydrolipoyl)lysine + NAD+ <=> Enzyme N6-(lipoyl)lysine + NADH + H+ (R07618, EC 1.8.1.4). Catalysed by dihydrolipoyl dehydrogenase: lpdA (EH207_03380), lpdA (EH207_14035).
Step 7: Succinyl-CoA <=> Succinate. ATP + Succinate + CoA <=> ADP + Orthophosphate + Succinyl-CoA (R00405, EC 6.2.1.5). Catalysed by succinyl-CoA synthetase alpha subunit: sucD (EH207_05595); succinyl-CoA synthetase beta subunit: EH207_05590.
Step 8: Succinate <=> Fumarate. Quinone + Succinate <=> Hydroquinone + Fumarate (R02164, EC 1.3.5.1). Catalysed by succinate dehydrogenase flavoprotein subunit: EH207_05570; succinate dehydrogenase iron-sulfur subunit: EH207_05575; succinate dehydrogenase cytochrome b subunit: EH207_05560; succinate dehydrogenase membrane anchor subunit: EH207_05565; succinate dehydrogenase flavoprotein subunit: EH207_15030; succinate dehydrogenase iron-sulfur subunit: EH207_15035; succinate dehydrogenase subunit C: frdC (EH207_15040); succinate dehydrogenase subunit D: frdD (EH207_15045).
Step 9: Fumarate <=> (S)-Malate. (S)-Malate <=> Fumarate + H2O (R01082, EC 4.2.1.2). Catalysed by fumarate hydratase, class I: EH207_03265; fumarate hydratase, class II: fumC (EH207_08865).
Step 10: (S)-Malate => Oxaloacetate. (S)-Malate + NAD+ <=> Oxaloacetate + NADH + H+ (R00342, EC 1.1.1.37). Catalysed by malate dehydrogenase: EH207_02320. Alternatively: (S)-Malate + Quinone <=> Oxaloacetate + Hydroquinone (R00361, EC 1.1.5.4). Catalysed by malate dehydrogenase (quinone): mqo (EH207_12055).

Pyruvate oxidation, pyruvate => acetyl-CoA (module M00307, complete in this genome):
Step 1: Pyruvate + Thiamin diphosphate => 2-(alpha-Hydroxyethyl)thiamine diphosphate. Pyruvate + Thiamin diphosphate <=> 2-(alpha-Hydroxyethyl)thiamine diphosphate + CO2 (R00014, EC 1.2.4.1). Catalysed by pyruvate dehydrogenase E1 component: aceE (EH207_14045).
Step 2: 2-(alpha-Hydroxyethyl)thiamine diphosphate + Enzyme N6-(lipoyl)lysine <=> [Dihydrolipoyllysine-residue acetyltransferase] S-acetyldihydrolipoyllysine + Thiamin diphosphate (R03270, EC 1.2.4.1). Catalysed by pyruvate dehydrogenase E1 component: aceE.
Step 3: [Dihydrolipoyllysine-residue acetyltransferase] S-acetyldihydrolipoyllysine <=> Acetyl-CoA + Enzyme N6-(dihydrolipoyl)lysine. Acetyl-CoA + Enzyme N6-(dihydrolipoyl)lysine <=> CoA + [Dihydrolipoyllysine-residue acetyltransferase] S-acetyldihydrolipoyllysine (R02569, EC 2.3.1.12). Catalysed by pyruvate dehydrogenase E2 component (dihydrolipoyllysine-residue acetyltransferase): EH207_03385, EH207_14040.
* Alternative to steps 1-3: Pyruvate => Acetyl-CoA. Pyruvate + CoA + NAD+ <=> Acetyl-CoA + CO2 + NADH + H+ (R00209, EC 1.2.1.104). Catalysed by pyruvate dehydrogenase E1 component: aceE; dihydrolipoyl dehydrogenase: lpdA; pyruvate dehydrogenase E2 component (dihydrolipoyllysine-residue acetyltransferase): EH207_03385, EH207_14040. Alternatively: 2 Reduced ferredoxin + Acetyl-CoA + CO2 + 2 H+ <=> 2 Oxidized ferredoxin + Pyruvate + CoA (R01196, EC 1.2.7.1). Catalysed by pyruvate-ferredoxin/flavodoxin oxidoreductase: nifJ (EH207_02955). Alternatively: Pyruvate + CoA + Oxidized flavodoxin <=> Acetyl-CoA + CO2 + Reduced flavodoxin (R10866, EC 1.2.8.1). Catalysed by pyruvate-ferredoxin/flavodoxin oxidoreductase: nifJ.
Step 4: Enzyme N6-(dihydrolipoyl)lysine <=> Enzyme N6-(lipoyl)lysine. Reaction R07618 (lpdA), as in step 6 of module M00009.

Further reactions:
* Oxaloacetate => Phosphoenolpyruvate. ATP + Oxaloacetate <=> ADP + Phosphoenolpyruvate + CO2 (R00341, EC 4.1.1.49). Catalysed by phosphoenolpyruvate carboxykinase (ATP): pckA (EH207_00390).

Modules complete in this genome:
* Citrate cycle, first carbon oxidation, oxaloacetate => 2-oxoglutarate (M00010)
* Citrate cycle, second carbon oxidation, 2-oxoglutarate => oxaloacetate (M00011)
* Gluconeogenesis, oxaloacetate => fructose-6P (M00003)
* Citrate cycle (TCA cycle, Krebs cycle) (M00009)
* Pyruvate oxidation, pyruvate => acetyl-CoA (M00307)
